206043.3 (emmamglass/ProbioticsAndWomensHealth): Butanoate metabolism
Organism: Actinomyces oricola
5 reactions and 2 genes.
The model file names no subsystems; reactions are grouped by the subsystem or pathway that their identifiers have in BiGG, VMH, KEGG or MetaCyc, so a group may be only a fragment of its pathway.
Identifiers like rfs:C1I64_07255 are KEGG genes, often of other species, which seem to stand in for this genome's matching genes.

reaction | equation | compartment | EC | gene rule | PMID
(S,S)-Butane-2,3-diol:NAD+ oxidoreductase | (S,S)-2,3-Butanediol + NAD <-> NADH + H+ + ACTN | cytosol | 1.1.1.76 | rfs:C1I64_07255 | -
Acetoin:NAD+ oxidoreductase | ACTN + NAD <-> DTYL + NADH + H+ | cytosol | 1.1.1.-, 1.1.1.304, 1.1.1.5 | rfs:C1I64_07255 | -
(R)-Acetoin:NAD+ oxidoreductase | (-)-acetoin + NAD <-> NADH + H+ + DTYL | cytosol | 1.1.1.303 | rfs:C1I64_07255 | -
(R,R)-Butane-2,3-diol:NAD+ oxidoreductase | BDOH + NAD <-> NADH + H+ + ACTN | cytosol | 1.1.1.4 | rfs:C1I64_07255 | -
4-hydroxybutanoate:NADP+ oxidoreductase | 4-Oxobutanoate + NADPH + H+ <-> 4-Hydroxybutanoate + NADP | cytosol | 1.1.1.-, 1.1.1.co, 1.2.1.16 | actc:CHIBA101_0680 | -

Genes: rfs:C1I64_07255, actc:CHIBA101_0680